A KEGG organism pathway
Organism: Agathobaculum sp. NTUH-O15-33 (Prokaryotes > Bacteria > Clostridia > Agathobaculum)
The steps and any description are KEGG's general ones. This genome's genes are matched to them by orthology.

Reactions:
  di-trans,poly-cis-Undecaprenyl diphosphate => di-trans,poly-cis-Undecaprenyl phosphate. di-trans,poly-cis-Undecaprenyl diphosphate + H2O <=> di-trans,poly-cis-Undecaprenyl phosphate + Orthophosphate (R05627, EC 3.6.1.27). Catalysed by undecaprenyl-diphosphatase: RWV98_16430.
  UDP-N-acetyl-D-glucosamine + di-trans,poly-cis-Undecaprenyl phosphate => N-Acetyl-alpha-D-glucosaminyl-diphospho-ditrans,octacis-undecaprenol. UDP-N-acetyl-D-glucosamine + di-trans,poly-cis-Undecaprenyl phosphate <=> N-Acetyl-alpha-D-glucosaminyl-diphospho-ditrans,octacis-undecaprenol + UMP (R12859, EC 2.7.8.33). Catalysed by UDP-GlcNAc:undecaprenyl-phosphate/decaprenyl-phosphate GlcNAc-1-phosphate transferase: RWV98_09455.
  N-Acetyl-alpha-D-glucosaminyl-diphospho-ditrans,octacis-undecaprenol + UDP-N-acetyl-D-mannosamine => N-Acetyl-beta-D-mannosaminyl-(1->4)-N-acetyl-alpha-D-glucosaminyl-diphospho-ditrans,octacis-undecaprenol. UDP-N-acetyl-D-mannosamine + N-Acetyl-alpha-D-glucosaminyl-diphospho-ditrans,octacis-undecaprenol <=> N-Acetyl-beta-D-mannosaminyl-(1->4)-N-acetyl-alpha-D-glucosaminyl-diphospho-ditrans,octacis-undecaprenol + UDP (R06129, EC 2.4.1.187). Catalysed by N-acetylglucosaminyldiphosphoundecaprenol N-acetyl-beta-D-mannosaminyltransferase: RWV98_09400.
  UDP-D-glucose + 1,2-Diacyl-sn-glycerol => beta-Glc-DAG. UDP-D-glucose + 1,2-Diacyl-sn-glycerol <=> UDP + beta-Glc-DAG (R12898, EC 2.4.1.315). Catalysed by processive 1,2-diacylglycerol beta-glucosyltransferase: RWV98_13795.
  UDP-D-glucose + beta-Glc-DAG => Glc2-DAG. UDP-D-glucose + beta-Glc-DAG <=> UDP + Glc2-DAG (R12899, EC 2.4.1.315). Catalysed by processive 1,2-diacylglycerol beta-glucosyltransferase: RWV98_13795.

Name of this pathway: Teichoic acid biosynthesis - Agathobaculum sp. NTUH-O15-33
KEGG pathway agat00552
Class: Metabolism > Glycan biosynthesis and metabolism
